Organism: Gallus gallus

Inferred computationally, by protein orthology, from the curated human pathway; names of forms and residue numbers follow that pathway's proteins.

Steps:

Step 1. FOXO4 binds ATXN3
Reaction: FOXO4 + ATXN3 -> FOXO4:ATXN3
Compartment: nucleoplasm
Where:
  FOXO4:ATXN3 = complex of FOXO4, ATXN3
Evidence (PubMed): 21536589, 29959858

Members (2): ATXN3, FOXO4

Pathway: FOXO-mediated transcription of oxidative stress, metabolic and neuronal genes
Reactome R-GGA-9615017

Parent pathway: FOXO-mediated transcription

Evidence (PubMed): 21536589, 16840535, 18612045, 10913147, 27547294, 26052839, 22511764, 24167160, 10358014, 21940782, 12239572, 16783365, 11779849, 12754525, 29056338, 24040102, 27731402, 20921137, 22876196, 16604086, 24291305, 10217147, 21389279, 26700816, 24920680, 27791111, 26523980, 24028821, 27869526, 15109499, 25007762